A KEGG organism pathway
Organism: Aphidius gifuensis (Eukaryotes > Animals > Insects > Hymenoptera)
Derived from the reference map by orthology, which does not show that the pathway is active here.

Reaction sequence 1
1. L-Glutamate => gamma-L-Glutamyl-L-cysteine. ATP + L-Glutamate + L-Cysteine <=> ADP + Orthophosphate + gamma-L-Glutamyl-L-cysteine (R00894, EC 6.3.2.2). Catalysed by glutamate---cysteine ligase catalytic subunit: 122856777, Gclc (122860465); glutamate---cysteine ligase regulatory subunit: Gclm (122851262).
2. gamma-L-Glutamyl-L-cysteine => Glutathione. ATP + gamma-L-Glutamyl-L-cysteine + Glycine <=> ADP + Orthophosphate + Glutathione (R00497, EC 6.3.2.3). Catalysed by glutathione synthase: 122851203, 122860335.

Further reactions
  gamma-L-Glutamyl-L-cysteine => L-Cysteine + 5-Oxoproline. gamma-L-Glutamyl-L-cysteine <=> 5-Oxoproline + L-Cysteine (R02743, EC 4.3.2.9). Catalysed by gamma-glutamylcyclotransferase: 122847378.
  5-Oxoproline => L-Glutamate. ATP + 5-Oxoproline + 2 H2O <=> ADP + Orthophosphate + L-Glutamate (R00251, EC 3.5.2.9). Catalysed by 5-oxoprolinase (ATP-hydrolysing): 122852468.
  Glutathione => Cys-Gly + L-Glutamate. Glutathione + H2O <=> Cys-Gly + L-Glutamate (R00494, EC 3.4.19.13). Catalysed by gamma-glutamyltranspeptidase / glutathione hydrolase / leukotriene-C4 hydrolase: 122847668, 122849070, 122849950, 122850352, 122856201, 122856202, 122856225, 122856541, 122859817, 122859818.
  Cys-Gly => Glycine + L-Cysteine. Cys-Gly + H2O <=> L-Cysteine + Glycine (R00899, EC 3.4.11.1, 3.4.11.2). Catalysed by aminopeptidase N: 122850037, superdeath (122850038), 122850041, 122850680; cytosol aminopeptidase: 122850267.
  Glutathione + L-Amino acid => (5-L-Glutamyl)-L-amino acid + Cys-Gly. Glutathione + L-Amino acid <=> Cys-Gly + (5-L-Glutamyl)-L-amino acid (R01262, EC 2.3.2.2). Catalysed by gamma-glutamyltranspeptidase / glutathione hydrolase / leukotriene-C4 hydrolase: 122847668, 122849070, 122849950, 122850352, 122856201, 122856202, 122856225, 122856541, 122859817, 122859818.
  (5-L-Glutamyl)-L-amino acid <=> 5-Oxoproline + L-Amino acid (R03749, EC 4.3.2.9). Catalysed by gamma-glutamylcyclotransferase: 122847378.
  Glutathione => Glutathione disulfide. Insulin + 2 Glutathione <=> Reduced insulin + Glutathione disulfide (R02824, EC 1.8.4.2). Catalysed by protein-disulfide reductase (glutathione): 122850198.
  Glutathione => Glutathione disulfide. Lipid hydroperoxide + 2 Glutathione <=> Lipid + Glutathione disulfide + 2 H2O (R03167, EC 1.11.1.12). Catalysed by phospholipid-hydroperoxide glutathione peroxidase: 122849604, 122855894.
  RX + Glutathione => R-S-Glutathione. RX + Glutathione <=> Halide + R-S-Glutathione (R03522, EC 2.5.1.18). Catalysed by glutathione S-transferase: 122848768, 122848769, 122848807, gfzf (122849488), 122851554, 122851573, 122851714, 122851717; prostaglandin-H2 D-isomerase / glutathione transferase: 122854305, GstS4 (122855818), 122859343, 122859780.
  R-S-Glutathione => R-S-Cysteinylglycine + L-Glutamate. R-S-Glutathione + H2O <=> R-S-Cysteinylglycine + L-Glutamate (R03916, EC 2.3.2.2). Catalysed by gamma-glutamyltranspeptidase / glutathione hydrolase / leukotriene-C4 hydrolase: 122847668, 122849070, 122849950, 122850352, 122856201, 122856202, 122856225, 122856541, 122859817, 122859818.
  R-S-Cysteinylglycine => S-Substituted L-cysteine + Glycine. R-S-Cysteinylglycine + H2O <=> S-Substituted L-cysteine + Glycine (R04951, EC 3.4.11.1, 3.4.11.2). Catalysed by aminopeptidase N: 122850037, superdeath, 122850041, 122850680; cytosol aminopeptidase: 122850267.
  Glutathione => Glutathione disulfide. Protein dithiol + Glutathione disulfide <=> Protein disulfide + 2 Glutathione (R03915, EC 1.8.4.2). Catalysed by protein-disulfide reductase (glutathione): 122850198.
  Glutathione <=> Cys-Gly + 5-Oxoproline (R11861, EC 4.3.2.7). Catalysed by glutathione-specific gamma-glutamylcyclotransferase: 122859036, 122860632.
  Glutathione => Glutathione disulfide. 2 Glutathione + ROOH <=> Glutathione disulfide + H2O + ROH (R12578, EC 1.11.1.27). Catalysed by peroxiredoxin 6: Prx6a (122847712), 122856205.
  Spermidine => Spermine. S-Adenosylmethioninamine + Spermidine <=> 5'-Methylthioadenosine + Spermine (R02869, EC 2.5.1.22). Catalysed by spermine synthase: Sms (122852494).
  Tryparedoxin => Tryparedoxin disulfide. 2'-Deoxyribonucleoside diphosphate + Tryparedoxin disulfide + H2O <=> Ribonucleoside diphosphate + Tryparedoxin (R08363, EC 1.17.4.1). Catalysed by ribonucleoside-diphosphate reductase subunit M1: 122859989, RnrL (122860416); ribonucleoside-diphosphate reductase subunit M2: RnrS (122860494).
  Trypanothione => Trypanothione disulfide. 2'-Deoxyribonucleoside diphosphate + Trypanothione disulfide + H2O <=> Ribonucleoside diphosphate + Trypanothione (R08364, EC 1.17.4.1). Catalysed by ribonucleoside-diphosphate reductase subunit M1: 122859989, RnrL; ribonucleoside-diphosphate reductase subunit M2: RnrS.
  NADP+ => NADPH. Isocitrate + NADP+ <=> 2-Oxoglutarate + CO2 + NADPH + H+ (R00267, EC 1.1.1.42). Catalysed by isocitrate dehydrogenase: Idh (122853146).
  NADP+ => NADPH. 6-Phospho-D-gluconate + NADP+ <=> D-Ribulose 5-phosphate + CO2 + NADPH + H+ (R01528, EC 1.1.1.44). Catalysed by 6-phosphogluconate dehydrogenase: Pgd (122859242).
  NADP+ => NADPH. beta-D-Glucose 6-phosphate + NADP+ <=> D-Glucono-1,5-lactone 6-phosphate + NADPH + H+ (R02736, EC 1.1.1.363, 1.1.1.49). Catalysed by glucose-6-phosphate 1-dehydrogenase: Zw (122851536).
  L-Ornithine => Putrescine. L-Ornithine <=> Putrescine + CO2 (R00670, EC 4.1.1.17). Catalysed by ornithine decarboxylase: 122851261, 122851283, 122851284, 122851547.
  Putrescine => Spermidine. S-Adenosylmethioninamine + Putrescine <=> 5'-Methylthioadenosine + Spermidine (R01920, EC 2.5.1.16). Catalysed by spermidine synthase: SpdS (122849825).
  Cadaverine => Aminopropylcadaverine. S-Adenosylmethioninamine + Cadaverine <=> 5'-Methylthioadenosine + Aminopropylcadaverine (R08359, EC 2.5.1.16). Catalysed by spermidine synthase: SpdS.

This pathway is Glutathione metabolism - Aphidius gifuensis.
KEGG pathway agif00480
Class: Metabolism > Metabolism of other amino acids

Modules complete in this genome
  Glutathione biosynthesis, glutamate => glutathione (M00118)
